16bestgem Heterosigma akashiwo: L-valine biosynthesis
Organism: Heterosigma akashiwo
4 reactions and 10 genes.

1. (S)-2-acetolactate pyruvate-lyase (carboxylating)
   H+ + 2 pyruvate => (S)-2-acetolactate + CO2  (cytosol)
   Genes: (H_akashiwo_Contig1780_3_1) or (H_akashiwo_Contig144_31_1)

2. (R)-2,3-Dihydroxy-3-methylbutanoate:NADP+ oxidoreductase (isomerizing)
   (S)-2-acetolactate + NADPH + H+ => (2R)-2,3-dihydroxy-3-methylbutanoate + NADP+  (cytosol)
   Genes: (H_akashiwo_Contig81_7_1) or (H_akashiwo_Contig48_10_1 and H_akashiwo_Contig253_19_1)

3. (R)-2,3-Dihydroxy-3-methylbutanoate hydro-lyase
   (2R)-2,3-dihydroxy-3-methylbutanoate => 3-methyl-2-oxobutanoate + H2O  (cytosol)
   Genes: H_akashiwo_Contig250_23_2

4. L-Valine:2-oxoglutarate aminotransferase
   L-valine + 2-oxoglutarate <=> L-glutamate + 3-methyl-2-oxobutanoate  (cytosol)
   Genes: (H_akashiwo_Contig63_20_1 and H_akashiwo_Contig58_8_1 and H_akashiwo_Contig63_21_1) or (H_akashiwo_Contig9_69_1) or (H_akashiwo_Contig63_20_1 and H_akashiwo_Contig63_21_1)

Genes: H_akashiwo_Contig81_7_1, H_akashiwo_Contig48_10_1, H_akashiwo_Contig253_19_1, H_akashiwo_Contig1780_3_1, H_akashiwo_Contig144_31_1, H_akashiwo_Contig63_20_1, H_akashiwo_Contig58_8_1, H_akashiwo_Contig63_21_1, H_akashiwo_Contig9_69_1, H_akashiwo_Contig250_23_2